phenolic malonylglucosides biosynthesis

Organism: Amborella trichopoda
Source: AmborellaCyc enzyme list, placed on PMN pathways by enzyme name (computationally predicted pathway/genome database)

Reactions in order:
1. 2-naphthol + UDP-α-D-glucose => 2-naphthol glucoside + UDP + H+ (EC 2.4.1.35; RXN-12696)
   no enzyme is linked to this step in the database
2. 2-naphthol glucoside + malonyl-CoA => 2-naphthol 6'-O-malonylglucoside + coenzyme A (EC 2.3.1; RXN-12695)
   enzyme: 2-naphthol glucoside glucoside 6'-O malonyltransferase, encoded by V1.0_SCAFFOLD00169.7
3. 1-naphthol + UDP-α-D-glucose => 1-naphthol glucoside + UDP + H+ (EC 2.4.1.35; RXN-12698)
   no enzyme is linked to this step in the database
4. 1-naphthol glucoside + malonyl-CoA => 1-naphthol 6'-O-malonylglucoside + coenzyme A (EC 2.3.1; RXN-12697)
   enzyme: 1-naphthol glucoside glucoside 6'-O malonyltransferase, encoded by V1.0_SCAFFOLD00169.7
5. 4-methylumbelliferyl glucoside + malonyl-CoA => 4-methylumbelliferone 6'-O-malonylglucoside + coenzyme A (EC 2.3.1; RXN-12699)
   enzyme: 4-methylumbelliferyl glucoside 6'-O malonyltransferase, encoded by V1.0_SCAFFOLD00169.7

Genes (1): V1.0_SCAFFOLD00169.7

Identifier: PWY-6930
Pathway class: Aromatic Compound Biosynthesis; Metabolic Clusters
Evidence in the reference record: experimental
References: PMID 15860007, 20626660

Summary (from the reference record of this pathway):
General Background Plants must confront many different dangerous xenobiotic compounds in their environments. Often, plant enzymes modify these compounds to change their reactivity and/or subcellular localization in order to render them less toxic [PMID 20626660]. Glycosylation, glutathione conjugation, sulfonylation, and other modifications have been observed in many plant species and their role in detoxification has been compared to xenobiotic modifications that take place in the liver [PMID 7894495]. Sometimes, multiple modifications may be introduced sequentially, such as the glycosylation followed by malonylation depicted in this pathway [PMID 6303788, 1832837, 20626660, 11598135]. About This Pathway Naphthols are phenolic xenobiotic compounds that may be encountered in the soil by plants. Studies on tobacco cultured cells indicate that naphthols are harmful. Not surprisingly, tobacco, as well as several other plant species, including Arabidopsis thaliana, Medicago truncatula, and Oryza sativa (rice) modify naphthols forming compounds such as 2-naphthol 6'-O-malonylglucoside [PMID 15860007, 20626660]. In this pathway, glucosyl moieties are first introduced by glucosyltransferases. When plants are grown in liquid media, glucosylated naphthols are excreted into the solution by some plant species, including Arabidopsis and tobacco [PMID 20626660]. However, malonyltransferases, such as two enzymes identified in Arabidopsis (PMaT1 and PMaT2) and one in tobacco can further modify the glucosylated naphthols to produce malonylated glucosides. In contrast to the glucosides, these doubly modified compounds appear to be retained within plants, presumably within the vacuole [PMID 20626660]. The compounds present in this pathway represent a subset of the products that can be formed by PMaT1 and PMaT2 in vitro. Further work will be required to understand the biologically relevant substrates of these enzymes and to gain a better understanding of how both glycosylation and subsequent malonylation of compounds contribute to plant defense against both xenobiotics and endogenously produced harmful compounds [PMID 20626660].
